FAD biosynthesis in Mycolicibacterium doricum

Class: Cofactor biosynthesis. Proteins placed by automatic annotation (unreviewed entries).

Sub-pathway: FAD from FMN
Step 1 of 1: FAD synthase (EC 2.7.7.2); riboflavin kinase (EC 2.7.1.26). Genes: AWC01_11490 (A0A1X1T832)
  FMN + ATP + H(+) = FAD + diphosphate [RHEA:17237]
  riboflavin + ATP = FMN + ADP + H(+) [RHEA:14357]
